Methylglyoxal degradation in Hyphomonas johnsonii MHS-2

Class: Secondary metabolite metabolism. Proteins placed by automatic annotation (unreviewed entries).

Sub-pathway: (R)-lactate from methylglyoxal
Step 2 of 2: hydroxyacylglutathione hydrolase (EC 3.1.2.6). Genes: gloB (HJO_09524, A0A059FNP0)
  an S-(2-hydroxyacyl)glutathione + H2O = a 2-hydroxy carboxylate + glutathione + H(+) [RHEA:21864]
